Malonyl-CoA biosynthesis in Aspergillus luchuensis

Class: Lipid metabolism. Proteins placed by automatic annotation (unreviewed entries).

Sub-pathway: malonyl-CoA from acetyl-CoA
Step 1 of 1: biotin carboxylase (EC 6.3.4.14); acetyl-CoA carboxylase (EC 6.4.1.2). Genes: ACC1 (AKAW2_60812A, A0A146FY76)
  N(6)-biotinyl-L-lysyl-[protein] + hydrogencarbonate + ATP = N(6)-carboxybiotinyl-L-lysyl-[protein] + ADP + phosphate + H(+) [RHEA:13501]
  hydrogencarbonate + acetyl-CoA + ATP = malonyl-CoA + ADP + phosphate + H(+) [RHEA:11308]
